Glyoxylate and dicarboxylate metabolism - Pseudomonas lurida
KEGG pathway pfx00630
Organism: Pseudomonas lurida (Prokaryotes > Bacteria > other Gammaproteobacteria > Pseudomonas)
Projected from a reference pathway through KEGG orthologs, so not all of it need apply to this organism.
Class: Metabolism > Carbohydrate metabolism

[Glyoxylate cycle (module M00012, partly present)]
Step 1: Acetyl-CoA + Oxaloacetate <=> Citrate. Citrate + CoA <=> Acetyl-CoA + H2O + Oxaloacetate (R00351, EC 2.3.3.1, 2.3.3.5). Catalysed by citrate synthase: A7318_08050; 2-methylcitrate synthase: A7318_19855.
Step 2: Citrate <=> cis-Aconitate. Citrate <=> cis-Aconitate + H2O (R01325, EC 4.2.1.3). Catalysed by aconitate hydratase: A7318_06870, A7318_14205; aconitate hydratase 2 / 2-methylisocitrate dehydratase: A7318_11975.
Step 3: cis-Aconitate <=> Isocitrate. Isocitrate <=> cis-Aconitate + H2O (R01900, EC 4.2.1.3). Catalysed by aconitate hydratase: A7318_06870, A7318_14205; aconitate hydratase 2 / 2-methylisocitrate dehydratase: A7318_11975.
Step 4: Isocitrate => Glyoxylate. Isocitrate <=> Succinate + Glyoxylate (R00479, EC 4.1.3.1). Catalysed by isocitrate/methylisocitrate lyase: A7318_15475.
Step 5: Acetyl-CoA + Glyoxylate <=> (S)-Malate. (S)-Malate + CoA <=> Acetyl-CoA + H2O + Glyoxylate (R00472, EC 2.3.3.9). Catalysed by malate synthase: A7318_24865.
Step 6: (S)-Malate <=> Oxaloacetate. Reaction R00342. No gene is listed for this step.

[Further reactions]
- Acetyl-CoA => Acetoacetyl-CoA. 2 Acetyl-CoA <=> CoA + Acetoacetyl-CoA (R00238, EC 2.3.1.9). Catalysed by acetyl-CoA C-acetyltransferase: A7318_01790, A7318_09590, A7318_13310, A7318_14585, A7318_20160.
- (R)-3-Hydroxybutanoyl-CoA => Crotonoyl-CoA. (R)-3-Hydroxybutanoyl-CoA <=> Crotonoyl-CoA + H2O (R03027, EC 4.2.1.55). Catalysed by 3-hydroxybutyryl-CoA dehydratase: A7318_21060.
- 2-Phosphoglycolate => Glycolate. 2-Phosphoglycolate + H2O <=> Glycolate + Orthophosphate (R01334, EC 3.1.3.18). Catalysed by phosphoglycolate phosphatase: A7318_20415, A7318_24560, A7318_27620.
- Hydrogen peroxide => Oxygen. 2 Hydrogen peroxide <=> Oxygen + 2 H2O (R00009, EC 1.11.1.6). Catalysed by catalase: A7318_16780, A7318_23340, A7318_23670, A7318_27745.
- Glyoxylate + L-Glutamate => 2-Oxoglutarate + Glycine. Glycine + 2-Oxoglutarate <=> Glyoxylate + L-Glutamate (R00372, EC 2.6.1.-). Catalysed by 2-aminoadipate transaminase: A7318_18515.
- Glyoxylate => Glycine. L-Alanine + Glyoxylate <=> Pyruvate + Glycine (R00369, EC 2.6.1.-). Catalysed by 2-aminoadipate transaminase: A7318_18515.
- Glycine => L-Serine. 5,10-Methylenetetrahydrofolate + Glycine + H2O <=> Tetrahydrofolate + L-Serine (R00945, EC 2.1.2.1). Catalysed by glycine hydroxymethyltransferase: glyA (A7318_23305), glyA (A7318_24985).
- Hydroxypyruvate => D-Glycerate. D-Glycerate + NAD+ <=> Hydroxypyruvate + NADH + H+ (R01388, EC 1.1.1.29, 1.1.1.81). Catalysed by glycerate dehydrogenase: A7318_03960; glyoxylate/hydroxypyruvate/2-ketogluconate reductase: A7318_04170.
- Hydroxypyruvate => D-Glycerate. D-Glycerate + NADP+ <=> Hydroxypyruvate + NADPH + H+ (R01392, EC 1.1.1.79, 1.1.1.81). Catalysed by glyoxylate/hydroxypyruvate/2-ketogluconate reductase: A7318_04170.
- Glycine => Ammonia. Glycine + Tetrahydrofolate + NAD+ <=> 5,10-Methylenetetrahydrofolate + Ammonia + CO2 + NADH + H+ (R01221, EC 1.4.1.27). Catalysed by glycine cleavage system P protein (glycine dehydrogenase): A7318_22780; dihydrolipoyl dehydrogenase: A7318_08085, A7318_16955; glycine cleavage system T protein (aminomethyltransferase): gcvT (A7318_22770), A7318_26035; glycine cleavage system H protein: A7318_22785, A7318_26030.
- Glyoxylate => 2-Hydroxy-3-oxopropanoate. 2 Glyoxylate <=> 2-Hydroxy-3-oxopropanoate + CO2 (R00013, EC 4.1.1.47). Catalysed by tartronate-semialdehyde synthase: A7318_07990.
- Glycolaldehyde <=> Glycolate. Glycolaldehyde + NAD+ + H2O <=> Glycolate + NADH + H+ (R01333, EC 1.2.1.21). Catalysed by lactaldehyde dehydrogenase / glycolaldehyde dehydrogenase: A7318_11915.
- Glycolate <=> Glyoxylate. Glycolate + NADP+ <=> Glyoxylate + NADPH + H+ (R00465, EC 1.1.1.79). Catalysed by glyoxylate/hydroxypyruvate/2-ketogluconate reductase: A7318_04170.
- Glycolate <=> Glyoxylate. Glycolate + NAD+ <=> Glyoxylate + NADH + H+ (R00717, EC 1.1.1.29). Catalysed by glycerate dehydrogenase: A7318_03960.
- L-Glutamate => L-Glutamine. ATP + L-Glutamate + Ammonia <=> ADP + Orthophosphate + L-Glutamine (R00253, EC 6.3.1.2). Catalysed by glutamine synthetase: A7318_01020, A7318_06725, A7318_09655, A7318_11710, A7318_25920, A7318_25925.
- Hydroxypyruvate <=> 2-Hydroxy-3-oxopropanoate (R01394, EC 5.3.1.22). Catalysed by hydroxypyruvate isomerase: A7318_07985.
- D-Glycerate <=> 2-Hydroxy-3-oxopropanoate. D-Glycerate + NAD+ <=> 2-Hydroxy-3-oxopropanoate + NADH + H+ (R01745, EC 1.1.1.60). Catalysed by 2-hydroxy-3-oxopropionate reductase: A7318_07980.
- D-Glycerate <=> 2-Hydroxy-3-oxopropanoate. D-Glycerate + NADP+ <=> 2-Hydroxy-3-oxopropanoate + NADPH + H+ (R01747, EC 1.1.1.60). Catalysed by 2-hydroxy-3-oxopropionate reductase: A7318_07980.
- D-Glycerate => 2-Phospho-D-glycerate. D-Glycerate + ATP <=> 2-Phospho-D-glycerate + ADP (R08572, EC 2.7.1.165). Catalysed by glycerate 2-kinase: A7318_13200; glycerate 2-kinase: A7318_07975.
- Acetate => Acetyl-CoA. ATP + Acetate + CoA <=> AMP + Diphosphate + Acetyl-CoA (R00235, EC 6.2.1.1). Catalysed by acetyl-CoA synthetase: A7318_09915, A7318_17620, A7318_20675, A7318_22970.
- 4-Hydroxy-2-oxoglutarate <=> Pyruvate + Glyoxylate (R00470, EC 4.1.3.42). Catalysed by 2-dehydro-3-deoxyphosphogluconate aldolase / (4S)-4-hydroxy-2-oxoglutarate aldolase: A7318_21080.
- N-Formylderivatives => Formate. Formamide + H2O <=> Formate + Ammonia (R00524, EC 3.5.1.49). Catalysed by formamidase: A7318_10480.
- N-Formylderivatives => Formate. N-Formyl-L-glutamate + H2O <=> Formate + L-Glutamate (R00525, EC 3.5.1.68). Catalysed by N-formylglutamate deformylase: A7318_01130.
- N-Formylderivatives => Formate. 10-Formyltetrahydrofolate + H2O <=> Formate + Tetrahydrofolate (R00944, EC 3.5.1.10). Catalysed by formyltetrahydrofolate deformylase: A7318_22575, A7318_24960.
- N-Formylderivatives => Formate. L-Formylkynurenine + H2O <=> Formate + L-Kynurenine (R01959, EC 3.5.1.9). Catalysed by arylformamidase: A7318_21335.

[Compounds on the reference map, across all species]
Oxygen; CO2; Ammonia; Pyruvate; Acetyl-CoA; L-Glutamate; 2-Oxoglutarate; Hydrogen peroxide; Acetate; Oxaloacetate; Glycine; Succinate; Glyoxylate; Formate; L-Glutamine; L-Serine; Succinyl-CoA; Propanoyl-CoA; Glycerone phosphate; Butanoyl-CoA; (S)-Malate; Citrate; Glycolate; Hydroxypyruvate; 3-Phospho-D-glycerate; Oxalate; D-Glycerate; Glycolaldehyde; Isocitrate; Oxalyl-CoA; Acetoacetyl-CoA; cis-Aconitate; meso-Tartaric acid; 2-Phospho-D-glycerate; (S)-Methylmalonyl-CoA; Formyl-CoA; Crotonoyl-CoA; Pentanoyl-CoA; (R,R)-Tartaric acid; Dihydroxyfumarate; 2-Phosphoglycolate; 4-Hydroxy-2-oxoglutarate; 2-Hydroxy-3-oxopropanoate; D-Ribulose 1,5-bisphosphate; (R)-Methylmalonyl-CoA; Ethylene glycol; Mesaconate; 3-Ethylmalate; 3-Oxalomalate; 3-Propylmalate; Formyl phosphate; 2-Hydroxy-3-oxoadipate; 2-Hydroxy-3-oxosuccinate; trans-2,3-Epoxysuccinate; (R)-3-Hydroxybutanoyl-CoA; L-threo-3-Methylaspartate; L-Malyl-CoA; L-erythro-3-Methylmalyl-CoA; 2-Methylfumaryl-CoA; N-Formylderivatives; (2S)-Ethylmalonyl-CoA; (2S)-Methylsuccinyl-CoA; (2R)-Ethylmalonyl-CoA; D-Ribulose 1-phosphate

[Modules complete in this genome]
- Glycine cleavage system (M00621)

[Related pathways]
- Glycolysis / Gluconeogenesis; Citrate cycle (TCA cycle); Pentose phosphate pathway; Ascorbate and aldarate metabolism; Fatty acid degradation; Purine metabolism; Alanine, aspartate and glutamate metabolism; Glycine, serine and threonine metabolism; Pyruvate metabolism; Carbon fixation by Calvin cycle; Vitamin B6 metabolism; Nitrogen metabolism
